L-proline degradation into L-glutamate in Cognatundibacterium oligocarboniphilum

Class: Amino-acid degradation. Proteins placed by automatic annotation (unreviewed entries).

Sub-pathway: L-glutamate from L-proline
Step 2 of 2: L-glutamate gamma-semialdehyde dehydrogenase (EC 1.2.1.88); proline dehydrogenase (EC 1.5.5.2). Genes: putA (HV832_07765, A0A850QNT7)
  L-glutamate 5-semialdehyde + NAD(+) + H2O = L-glutamate + NADH + 2 H(+) [RHEA:30235]
  L-proline + a quinone = (S)-1-pyrroline-5-carboxylate + a quinol + H(+) [RHEA:23784]
